L-methionine biosynthesis II

Organism: Brachypodium distachyon
Source: BrachypodiumCyc table of 20230103 (computationally predicted pathway/genome database)

Identifier: PWY-702
Synonyms: L-methionine biosynthesis via O-phospho-homoserine
Pathway class: L-methionine De Novo Biosynthesis
Part of: superpathway of L-lysine, L-threonine and L-methionine biosynthesis II
Evidence in the reference record: computational

Summary (from the reference record of this pathway):
Methionine biosynthesis in plants differs from that in microorganisms. O-phospho-homoserine, instead of O-succinyl-homoserine, is the intermediate converting homoserine to cystathionine. Plants can utilize 5-methyltetrahydropteroyltriglutamate, S-methylmethionine, and S-adenosylmethionine as methyl donors in converting homocysteine to methionine.

Steps:
1. L-homoserine + ATP => H+ + O-phospho-L-homoserine + ADP (EC 2.7.1.39; HOMOSERKIN-RXN)
   enzyme: homoserine kinase, encoded by Bradi3g60720
2. L-cysteine + O-phospho-L-homoserine => L-cystathionine + phosphate (EC 2.5.1.48; CYSPH-RXN)
   no enzyme is linked to this step in the database
3. L-cystathionine => 2-aminoprop-2-enoate + L-homocysteine (EC 4.4.1.8; RXN-15131)
   no enzyme is linked to this step in the database
4. 2-aminoprop-2-enoate => 2-iminopropanoate (RXN-15124; spontaneous)
5. 2-iminopropanoate + H2O => pyruvate + ammonium (EC 3.5.99.10; RXN-15127; spontaneous)
   enzyme: 2-iminopropanoate deaminase, encoded by Bradi1g26277
6. 5-methyltetrahydropteroyl tri-L-glutamate + L-homocysteine => tetrahydropteroyl tri-L-glutamate + L-methionine (EC 2.1.1.14; HOMOCYSMET-RXN)
   enzyme: cobalamin-independent homocysteine transmethylase, encoded by Bradi1g13290, Bradi4g01200
   follows step 3

Genes (4): Bradi3g60720, Bradi1g26277, Bradi1g13290, Bradi4g01200
